Phosphatidylethanolamine biosynthesis in Ciconia maguari

Class: Phospholipid metabolism. Proteins placed by automatic annotation (unreviewed entries).

Other members. Genes: Pcyt2 (CICMAG_R12073, A0A7L0AYW9), Pisd (CICMAG_R11513, A0A7L0B0D5)
